EMBL GEMs Zunongwangia profunda SM A87 SMA 87: Nucleotides and nucleic acids
Organism: Zunongwangia profunda SM A87 SMA 87
4 reactions and 3 genes.
The model file names no subsystems; reactions are grouped by the subsystem or pathway that their identifiers have in BiGG, VMH, KEGG or MetaCyc, so a group may be only a fragment of its pathway.

- ATP + Deoxycytidine => ADP + DCMP + H+ in the cytosol. Deoxycytidine kinase (EC 2.7.1.145, 2.7.1.213, 2.7.1.74), encoded by WP_041580086.1.
- ATP + Deoxyinosine => ADP + DIMP in the cytosol. Deoxyinosine kinase, encoded by WP_013073129.1.
- ATP + 2-(Formamido)-N1-(5-phospho-D-ribosyl)acetamidine => ADP + 5-amino-1-(5-phospho-D-ribosyl)imidazole + H+ + Phosphate in the cytosol. Phosphoribosylaminoimidazole synthetase (EC 6.3.3.1), encoded by WP_013072567.1.
- 2 H2O + O2 + Urate => Allantoin + CO2 + Hydrogen peroxide in the cytosol. Uricase (EC 1.7.3.3), no gene assigned.

Genes: WP_041580086.1, WP_013073129.1, WP_013072567.1